A KEGG organism pathway
Organism: Spiractinospora alimapuensis (Prokaryotes > Bacteria > Actinomycetota > Spiractinospora)
Projected from a reference pathway through KEGG orthologs, so not all of it need apply to this organism.

Genes:
- arc (J4H86_01270): proteasome ATPase [K13527]
- prcA (J4H86_01315): proteasome subunit alpha [K03432; EC 3.4.25.1]
- prcB (J4H86_01310): proteasome subunit beta [K03433; EC 3.4.25.1]

Name of this pathway: Proteasome - Spiractinospora alimapuensis
KEGG pathway saiu03050
Class: Genetic Information Processing > Folding, sorting and degradation
